# ONIVA11G10300 targets (part 7 of 7)

Organism: Oryza nivara
Source: PlantRegMap
Method: promoter scan with the factor's binding motif, no further support

Genes with the motif in their promoter, continued:
ONIVA09G18520 ONIVA03G04620 ONIVA08G02780 ONIVA03G22870 ONIVA07G12050 ONIVA11G20720 ONIVA03G40870 ONIVA11G01150 ONIVA03G11720 ONIVA02G23950 ONIVA11G15440 ONIVA01G19610 ONIVA03G23560 ONIVA01G48090 EPlONIG00000001007 ONIVA08G09050 ONIVA03G15700 ONIVA11G12820 ONIVA12G09550 ONIVA05G20580 ONIVA07G11100 EPlONIG00000000588 ONIVA10G16560 ONIVA04G18720 ONIVA09G17130
ONIVA12G17220 ONIVA01G01410 ONIVA10G06790 ONIVA08G23980 ONIVA12G09090 ONIVA02G35490 ONIVA08G19970 ONIVA04G29050 ONIVA05G24220 ONIVA03G20930 ONIVA05G05170 ONIVA08G22810 ONIVA03G08920 ONIVA07G05160 ONIVA07G11170 ONIVA06G28930 ONIVA03G21270 ONIVA11G23320 ONIVA07G05950 ONIVA01G31210 ONIVA07G04560 EPlONIG00000000306 ONIVA03G07940 ONIVA07G01230 ONIVA06G14230
ONIVA01G45610 ONIVA01G17110 ONIVA05G01790 EPlONIG00000000992 ONIVA05G16700 ONIVA05G24890 ONIVA04G17430 ONIVA05G09360 ONIVA11G15120 ONIVA08G17480 ONIVA04G27710 ONIVA09G11450 ONIVA03G26280 ONIVA02G31490 ONIVA06G14020 ONIVA06G03800 ONIVA10G17460 ONIVA05G04500 ONIVA01G02000 ONIVA11G20400 ONIVA09G13860 ONIVA01G03270 ONIVA04G25410 ONIVA03G31040 ONIVA01G01350
ONIVA07G07330 ONIVA02G02000 ONIVA08G16860 ONIVA11G21210 ONIVA03G33140 ONIVA02G19250 ONIVA04G23000 ONIVA01G45990 ONIVA10G22130 ONIVA03G07010 ONIVA06G29690 ONIVA01G00330 ONIVA01G30650 ONIVA08G00630 ONIVA07G15580 ONIVA01G29450 ONIVA08G20000 ONIVA04G10020 ONIVA03G36420 ONIVA11G12390 ONIVA06G02080 ONIVA06G04520 ONIVA01G42520 ONIVA08G02610 ONIVA06G13100
ONIVA09G10040 ONIVA01G06340 ONIVA03G42250 ONIVA01G01470 ONIVA04G10730 ONIVA12G00630 ONIVA04G07190 ONIVA02G11800 ONIVA12G09960 ONIVA03G20560 ONIVA01G46130 ONIVA10G21520 ONIVA03G06290 ONIVA11G14270 ONIVA06G19010 ONIVA02G40340 EPlONIG00000000597 ONIVA10G15920 ONIVA03G28850 ONIVA06G22280 ONIVA04G23200 ONIVA11G04540 ONIVA02G15750 ONIVA08G05880 ONIVA03G09750
ONIVA02G05520 ONIVA03G14190 ONIVA11G22120 ONIVA05G28520 EPlONIG00000000593 ONIVA05G04520 ONIVA06G24780 ONIVA06G06450 ONIVA05G14540 ONIVA09G07560 ONIVA04G24710 ONIVA03G43370 ONIVA09G08070 ONIVA02G02130 ONIVA02G01090 EPlONIG00000000370 ONIVA02G37630 ONIVA01G07480 ONIVA03G23060 ONIVA03G22860 ONIVA02G12780 ONIVA09G15970 ONIVA02G16840 ONIVA02G40800 ONIVA08G26430
ONIVA07G07380 ONIVA03G32670 ONIVA10G05200 ONIVA06G03340 ONIVA09G12610 ONIVA02G20500 ONIVA02G01000 ONIVA07G05090 ONIVA01G04950 ONIVA12G15570 ONIVA09G08730 ONIVA01G38940 EPlONIG00000000190 ONIVA03G26270 ONIVA02G34300 ONIVA11G12060 ONIVA04G27300 ONIVA05G05580 ONIVA06G27520 ONIVA03G08760 ONIVA09G15690 ONIVA08G13980 ONIVA05G08390 ONIVA08G16080 ONIVA11G18230
ONIVA02G12270 ONIVA07G06490 ONIVA12G09120 ONIVA04G11600 ONIVA11G13270 ONIVA10G05560 ONIVA09G16760 ONIVA04G13380 ONIVA06G15910 ONIVA05G27480 ONIVA03G33970 ONIVA09G15020 ONIVA03G28030 ONIVA03G43560 ONIVA02G15370 ONIVA05G22490 EPlONIG00000000457 ONIVA11G09850 ONIVA08G15080 ONIVA01G42470 ONIVA03G25780 ONIVA06G05460 ONIVA09G03190 ONIVA02G02660 ONIVA06G06960
ONIVA08G12710 ONIVA12G09730 ONIVA02G38690 ONIVA02G09140 ONIVA01G06370 EPlONIG00000001634 ONIVA01G46860 ONIVA06G05550 ONIVA08G10050 ONIVA06G11850 ONIVA11G07290 ONIVA12G16760 ONIVA06G24060 ONIVA03G36700 ONIVA05G25940 ONIVA03G00160 ONIVA02G40440 EPlONIG00000000563 ONIVA10G14690 ONIVA02G23380 ONIVA01G03560 ONIVA08G11090 ONIVA11G17270 ONIVA01G38410 EPlONIG00000000907
ONIVA06G03750 ONIVA02G37470 ONIVA07G15950 ONIVA12G16500 ONIVA03G36550 ONIVA06G16480 ONIVA06G10920 ONIVA02G26650 ONIVA12G03870 ONIVA11G18040 ONIVA04G01010 ONIVA09G08820 ONIVA09G06240 ONIVA02G08930 ONIVA11G07960 ONIVA12G17610 ONIVA06G04480 ONIVA07G14420 ONIVA11G15080 ONIVA10G10310 ONIVA12G00510 EPlONIG00000000968 ONIVA09G04350 ONIVA06G22100 ONIVA11G00050
ONIVA09G10690 ONIVA11G15610 ONIVA02G36490 ONIVA02G13870 EPlONIG00000000271 ONIVA07G13640 ONIVA06G15360 ONIVA03G12480 ONIVA02G15090 ONIVA06G01570 ONIVA02G30870 ONIVA06G22190 ONIVA06G10760 ONIVA06G03880 ONIVA02G07570 EPlONIG00000001824 ONIVA01G38900 ONIVA03G31360 ONIVA05G19680 ONIVA06G27960 ONIVA11G17600 ONIVA09G10420 ONIVA05G25700 ONIVA06G25110 ONIVA01G45580
EPlONIG00000001329 ONIVA06G08330 ONIVA07G23160 ONIVA04G15160 ONIVA01G08200 ONIVA02G02740 ONIVA02G24660 ONIVA01G14070 ONIVA02G17870 ONIVA11G04690 ONIVA08G25420 ONIVA12G10700 ONIVA07G15460 ONIVA04G12510 ONIVA09G05950 ONIVA03G20180 ONIVA08G19670 ONIVA02G13090 ONIVA06G26090 ONIVA01G21830 ONIVA11G06800 ONIVA02G15920 ONIVA01G17030 ONIVA04G18170 ONIVA03G37000
ONIVA06G14110 ONIVA05G06170 ONIVA01G08260 ONIVA05G22500 ONIVA01G11720 ONIVA04G28580 ONIVA01G12830 ONIVA03G08530 ONIVA08G06260 ONIVA09G00480 ONIVA09G05750 ONIVA06G29410 ONIVA05G18550 ONIVA05G22860 ONIVA10G17520 ONIVA09G06600 ONIVA11G06220 EPlONIG00000000710 ONIVA09G00500 ONIVA12G05510 ONIVA03G06780 EPlONIG00000001059 ONIVA03G09250 ONIVA02G10870 ONIVA02G06350
ONIVA05G07610 ONIVA07G18190 ONIVA03G04280 ONIVA05G28970 ONIVA03G36210 ONIVA09G12170 ONIVA06G23100 EPlONIG00000000546 ONIVA03G12820 EPlONIG00000000923 ONIVA06G25100 ONIVA04G18940 ONIVA02G19620 ONIVA05G12570 ONIVA07G27070 ONIVA02G26640 ONIVA08G02260 ONIVA06G09660 ONIVA12G15440 ONIVA04G19530 ONIVA08G02970 ONIVA08G07290 ONIVA10G22020 ONIVA08G00850 ONIVA07G19920
ONIVA05G05620 ONIVA07G19190 ONIVA06G27690 ONIVA03G42140 ONIVA01G15930 ONIVA09G04900 EPlONIG00000000619 ONIVA09G09850 ONIVA09G20370 ONIVA08G01180 ONIVA03G24200 ONIVA04G22600 ONIVA07G12590 ONIVA05G23040 ONIVA01G27120 ONIVA01G30230 ONIVA05G17400 ONIVA04G02110 ONIVA04G24250 ONIVA04G15120 ONIVA05G27830 ONIVA07G12080 ONIVA05G22350 EPlONIG00000000078 ONIVA06G10420
ONIVA04G01060 ONIVA11G22720 ONIVA08G26440 ONIVA04G18400 ONIVA01G52100 EPlONIG00000000291 ONIVA07G26170 ONIVA06G09760 ONIVA06G02870 ONIVA05G28410 ONIVA06G17900 EPlONIG00000001292 ONIVA01G19680 ONIVA04G10830 ONIVA02G15850 ONIVA11G08880 ONIVA03G23210 ONIVA06G29860 ONIVA07G01960 ONIVA03G29340 ONIVA06G01160 ONIVA09G03010 ONIVA04G26260 EPlONIG00000001747 ONIVA08G10360
ONIVA12G11320 ONIVA07G03130 ONIVA03G00340 EPlONIG00000001012 ONIVA02G39210 ONIVA02G12620 ONIVA02G14890 ONIVA02G23400 ONIVA10G21540 ONIVA02G03270 ONIVA11G10560 ONIVA10G01980 ONIVA01G18180 ONIVA01G01530 ONIVA03G44010 ONIVA04G03500 ONIVA03G31130 ONIVA09G00740 ONIVA10G15690 ONIVA02G38320 ONIVA05G27730 ONIVA02G21850 ONIVA01G39140 ONIVA02G13700 ONIVA01G25900
ONIVA01G18210 ONIVA10G17750 ONIVA05G27530 ONIVA07G13500 ONIVA02G38040 ONIVA02G01520 ONIVA01G05400 ONIVA01G50650 ONIVA10G19710 ONIVA03G42540 ONIVA01G06680 ONIVA04G01710 ONIVA05G14750 ONIVA07G10070 EPlONIG00000001512 EPlONIG00000001406 ONIVA10G18200 ONIVA01G38530 ONIVA05G09920 ONIVA11G01400 ONIVA01G19780 ONIVA03G32960 ONIVA10G06110 ONIVA12G13320 ONIVA01G29570
ONIVA11G03130 ONIVA10G15030 ONIVA03G07250 ONIVA02G23220 ONIVA08G08810 ONIVA05G12400 ONIVA02G19550 ONIVA02G02580 ONIVA05G06430 ONIVA07G27170 EPlONIG00000000951 ONIVA03G33030 ONIVA10G11680 ONIVA06G12230 ONIVA09G12820 ONIVA11G15640 ONIVA08G09340 ONIVA07G22950 ONIVA02G17100 ONIVA01G15370 ONIVA02G02280 ONIVA01G17700 ONIVA03G10330 ONIVA08G25960 ONIVA03G35770
ONIVA09G11000 ONIVA12G08650 ONIVA12G00420 EPlONIG00000000235 ONIVA05G09330 ONIVA02G32050 ONIVA06G03170 ONIVA01G19360 ONIVA08G10700 ONIVA01G14640 ONIVA08G21330 ONIVA03G20950 ONIVA07G05060 ONIVA07G19800 ONIVA03G14320 ONIVA08G01740 ONIVA04G01900 ONIVA11G15380 ONIVA04G23970 ONIVA10G09060 ONIVA01G39830 ONIVA03G05400 EPlONIG00000001713 ONIVA07G08370 ONIVA09G16090
ONIVA12G13270 ONIVA02G08490 ONIVA03G27130 ONIVA10G19560 ONIVA01G21740 ONIVA12G05340 ONIVA08G20670 ONIVA06G21620 ONIVA03G02530 ONIVA01G29010 ONIVA04G19470 ONIVA02G09940 ONIVA06G25590 ONIVA12G04020 ONIVA07G03570 ONIVA06G11320 ONIVA08G12360 ONIVA01G11210 EPlONIG00000001455 ONIVA12G18340 ONIVA09G02200 ONIVA06G11130 ONIVA12G04320 ONIVA03G11980 ONIVA01G06710
ONIVA02G40160 ONIVA12G00380 ONIVA07G11950 ONIVA05G30290 ONIVA01G36230 ONIVA09G19100 ONIVA05G11680 ONIVA09G09810 ONIVA07G01000 ONIVA12G14360 ONIVA07G20310 ONIVA05G13840 ONIVA02G20180 ONIVA06G24380 ONIVA02G38510 ONIVA08G12770 ONIVA08G24610 ONIVA02G31810 ONIVA02G12480 ONIVA01G04870 ONIVA06G06440 ONIVA04G09440 ONIVA11G08460 ONIVA12G09280 ONIVA02G25650
ONIVA09G15760 ONIVA08G17680 ONIVA05G17890 ONIVA02G30980 ONIVA12G01910 ONIVA08G10780 ONIVA01G48950 ONIVA12G16210 ONIVA10G19540 ONIVA11G14280 ONIVA10G04810 ONIVA10G02330 ONIVA03G10690 ONIVA06G25870 ONIVA02G05060 ONIVA12G05660 ONIVA01G02560 ONIVA07G17500 ONIVA05G16690 ONIVA12G18380 ONIVA06G20230 ONIVA10G10690 ONIVA05G19270 ONIVA03G15970 ONIVA08G14730
ONIVA02G37200 ONIVA10G02990 ONIVA02G21880 ONIVA05G25800 ONIVA02G16050 ONIVA11G04310 ONIVA05G28910 ONIVA12G11750 ONIVA02G32540 ONIVA07G26930 ONIVA09G11690 ONIVA01G15400 ONIVA01G37720 ONIVA04G29660 ONIVA09G09970 ONIVA04G05110 ONIVA06G07810 ONIVA11G05020 ONIVA07G07570 ONIVA03G31340 ONIVA04G03630 ONIVA02G04870 ONIVA09G17790 ONIVA03G17400 ONIVA10G05070
ONIVA04G26010 ONIVA12G16400 ONIVA01G42610 ONIVA12G09780 ONIVA03G14990 ONIVA10G06730 ONIVA08G26180 ONIVA07G16090 ONIVA03G43030 ONIVA02G16340 ONIVA01G41660 ONIVA01G26520 ONIVA06G06590 ONIVA06G22010 ONIVA08G07850 ONIVA01G37770 ONIVA11G16750 ONIVA08G24810 ONIVA10G22000 ONIVA12G02970 ONIVA01G20250 ONIVA11G07730 ONIVA07G11690 ONIVA04G00430 ONIVA08G15010
ONIVA03G34460 ONIVA06G00280 ONIVA01G36190 ONIVA06G30780 ONIVA05G23110 ONIVA06G20840 ONIVA12G18850 ONIVA01G25020 ONIVA11G15140 ONIVA07G25640 ONIVA02G35280 ONIVA04G13170 ONIVA08G26770 ONIVA06G00830 ONIVA10G09780 ONIVA01G31890 ONIVA12G02470 ONIVA03G10780 ONIVA05G24630 ONIVA03G28740 ONIVA06G29800 ONIVA01G19800 ONIVA11G21800 ONIVA07G16210 ONIVA01G25810
ONIVA08G16830 ONIVA03G30940 ONIVA02G25140 ONIVA04G10080 ONIVA07G17280 ONIVA10G02670 ONIVA03G03860 ONIVA04G00180 ONIVA06G00790 ONIVA05G03800 EPlONIG00000001519 ONIVA11G06190 ONIVA01G51830 ONIVA06G29280 ONIVA03G01470 ONIVA07G11370 ONIVA07G18180 ONIVA05G03430 ONIVA03G14290 ONIVA06G24320 ONIVA01G16800 ONIVA08G23850 ONIVA07G16220 ONIVA06G12260 ONIVA06G11690
ONIVA12G11850 ONIVA07G14560 ONIVA12G04070 ONIVA03G13890 ONIVA06G16780 ONIVA01G48660 ONIVA07G08050 ONIVA06G14860 ONIVA03G12300 ONIVA02G34760 ONIVA09G18650 ONIVA03G30370 ONIVA12G07790 ONIVA08G04250 ONIVA10G07730 ONIVA06G10630 ONIVA04G01430 ONIVA11G08270 ONIVA01G38650 ONIVA03G33540 ONIVA12G13220 ONIVA08G05950 ONIVA06G05720 ONIVA05G03120 ONIVA08G15460
EPlONIG00000001718 ONIVA05G01290 EPlONIG00000000364 ONIVA01G14610 ONIVA10G19310 ONIVA07G08250 ONIVA01G48630 ONIVA04G25020 EPlONIG00000000875 ONIVA04G21990 ONIVA09G18230 ONIVA07G24960 ONIVA06G17470 ONIVA12G12120 ONIVA12G15220 EPlONIG00000001328 ONIVA04G22960 ONIVA01G46500 ONIVA02G11910 ONIVA02G38100 EPlONIG00000001174 ONIVA04G22380 ONIVA02G03360 ONIVA05G14610 ONIVA01G42480
ONIVA01G19120 ONIVA09G16210 ONIVA04G03120 ONIVA03G07690 ONIVA10G20410 ONIVA10G03680 ONIVA12G14210 ONIVA08G25940 ONIVA09G11550 ONIVA07G22910 ONIVA10G10390 ONIVA02G36190 ONIVA10G02640 ONIVA02G04960 ONIVA06G05100 EPlONIG00000001579 ONIVA04G24820 ONIVA04G22270 ONIVA08G06430 ONIVA01G05210 ONIVA02G07720 EPlONIG00000001119 ONIVA02G35670 ONIVA02G21870 ONIVA07G22600
ONIVA01G34480 ONIVA05G16350 ONIVA01G35110 ONIVA04G03340 ONIVA03G15800 ONIVA09G13350 ONIVA02G37660 ONIVA03G21690 ONIVA10G03210 ONIVA01G28800 ONIVA06G24740 ONIVA05G09660 ONIVA02G17230 ONIVA07G08380 ONIVA02G20390 ONIVA02G01840 ONIVA06G29330 ONIVA01G37850 ONIVA02G39060 ONIVA01G06960 EPlONIG00000000887 ONIVA03G07660 ONIVA08G10280 ONIVA03G04130 ONIVA05G03080
ONIVA08G15250 ONIVA03G33530 ONIVA01G13360 ONIVA02G10470 ONIVA08G22990 ONIVA10G20910 EPlONIG00000001603 ONIVA09G02990 ONIVA04G01690 ONIVA01G11670 ONIVA11G14890 ONIVA03G17850 ONIVA01G26090 ONIVA10G03050 ONIVA09G13370 ONIVA05G27050 ONIVA03G40800 ONIVA03G23780 ONIVA05G23140 ONIVA10G21270 ONIVA02G08990 ONIVA02G05400 ONIVA02G29380 ONIVA03G40180 ONIVA04G18100
ONIVA05G24990 ONIVA08G22250 ONIVA01G45540 ONIVA03G07330 ONIVA11G14250 ONIVA01G26410 ONIVA01G06470 ONIVA07G21980 ONIVA12G16110 ONIVA08G06790 ONIVA09G20020 ONIVA06G10240 ONIVA01G34760 ONIVA05G16650 ONIVA07G26300 ONIVA04G24480 ONIVA04G09450 ONIVA01G11150 ONIVA08G03950 ONIVA08G23870 ONIVA06G28900 ONIVA03G02210 ONIVA01G35230 ONIVA05G18310 ONIVA06G20340
ONIVA02G06170 ONIVA04G26160 ONIVA05G06250 ONIVA10G06190 ONIVA02G37020 ONIVA04G20560 ONIVA01G30370 ONIVA01G19190 ONIVA06G19220 ONIVA02G20210 EPlONIG00000001933 ONIVA02G26600 ONIVA09G07720 ONIVA01G41880 ONIVA04G10620 ONIVA04G14660 EPlONIG00000000463 ONIVA10G15630 ONIVA05G27810 ONIVA05G03110 ONIVA08G08440 ONIVA03G43390 ONIVA02G00450 ONIVA03G33870 ONIVA03G10400
ONIVA11G20510 ONIVA10G18470 ONIVA12G04600 ONIVA09G14500 ONIVA09G18380 ONIVA11G13460 ONIVA07G04980 ONIVA12G14220 ONIVA01G39680 ONIVA01G38950 ONIVA06G27980 ONIVA01G46800 ONIVA06G30210 ONIVA02G39790 ONIVA06G05070 ONIVA01G42050 ONIVA02G23680 ONIVA10G08480 ONIVA11G02690 ONIVA08G19950 ONIVA06G15200 ONIVA02G03130 ONIVA12G02820 EPlONIG00000000470 ONIVA04G19790
ONIVA02G31760 ONIVA01G48560 ONIVA04G14300 ONIVA04G29910 ONIVA09G07950 ONIVA02G36290 ONIVA07G00490 ONIVA03G28790 ONIVA06G06380 ONIVA02G09250 ONIVA01G04860 ONIVA08G11400 ONIVA08G21010 ONIVA03G04570 ONIVA05G03330 ONIVA02G29520 ONIVA01G18110 ONIVA04G19950 ONIVA02G22270 ONIVA03G08720 ONIVA09G03700 ONIVA10G09470 ONIVA02G10360 ONIVA02G31600 ONIVA10G06520
ONIVA04G04700 ONIVA05G22430 ONIVA07G24470 ONIVA09G15310 ONIVA03G14280 ONIVA09G17390 ONIVA09G14340 ONIVA12G00330 ONIVA10G19340 ONIVA06G19110 ONIVA05G06260 ONIVA02G28970 ONIVA01G20850 ONIVA01G40170 EPlONIG00000001881 EPlONIG00000001176 ONIVA04G23610 ONIVA01G01800 ONIVA12G01010 EPlONIG00000001810 ONIVA03G13340 ONIVA07G05700 ONIVA06G19610 ONIVA07G09670 ONIVA02G09390
ONIVA03G36560 ONIVA11G17450 ONIVA07G02580 ONIVA10G09560 ONIVA06G09170 ONIVA12G00570 ONIVA10G11390 ONIVA08G24110 ONIVA03G37940 ONIVA06G05440 ONIVA09G09900 ONIVA03G10910 ONIVA05G26720 ONIVA05G22600 ONIVA08G08280 ONIVA07G10250 EPlONIG00000001957 ONIVA08G05150 ONIVA11G18730 ONIVA12G14060 ONIVA07G23900 ONIVA08G01570 ONIVA09G01180 ONIVA03G11070 ONIVA01G23330
ONIVA09G03900 ONIVA03G24440 ONIVA02G16140 ONIVA10G14180 ONIVA11G00750 ONIVA08G23700 ONIVA03G18950 ONIVA06G18520 ONIVA07G05290 ONIVA10G14700 ONIVA02G04820 ONIVA06G30870 EPlONIG00000000789 ONIVA07G04380 ONIVA03G16800 ONIVA01G44050 EPlONIG00000000346 ONIVA01G29760 ONIVA07G15420 ONIVA01G05140 ONIVA06G30500 ONIVA09G16250 ONIVA03G15250 ONIVA06G15790 ONIVA01G35830
ONIVA01G20290 ONIVA01G26300 ONIVA04G08580 ONIVA03G01290 ONIVA05G24200 ONIVA08G25560 ONIVA04G00510 ONIVA03G27370 ONIVA06G09430 ONIVA10G05350 ONIVA06G22370 ONIVA10G05190 ONIVA05G05720 EPlONIG00000000437 ONIVA05G17080 ONIVA06G10430 ONIVA04G06670 ONIVA03G16550 ONIVA11G04910 ONIVA01G07970 ONIVA07G13710 ONIVA10G06690 ONIVA04G22890 ONIVA10G04220 ONIVA12G05020
ONIVA09G03540 EPlONIG00000001314 ONIVA05G03210 ONIVA03G10750 ONIVA01G39340 ONIVA09G07040 ONIVA03G03350 ONIVA01G18870 ONIVA10G16810 ONIVA07G09170 ONIVA02G01200 ONIVA02G39370 ONIVA07G03270 ONIVA01G19980 ONIVA03G41230 ONIVA01G31110 ONIVA05G27220 ONIVA09G16870 ONIVA12G16410 ONIVA10G20080 ONIVA09G01210 ONIVA07G03920 ONIVA01G40700 ONIVA02G09260 ONIVA01G16050
ONIVA10G13970 ONIVA02G05150 ONIVA08G05080 ONIVA07G18600 ONIVA01G10640 ONIVA11G06750 ONIVA05G07080 ONIVA11G04360 ONIVA12G07410 ONIVA07G27320 ONIVA01G16410 ONIVA11G12770 ONIVA06G06890 ONIVA01G16440 ONIVA01G41620 ONIVA08G20600 ONIVA03G03930 ONIVA06G19560 EPlONIG00000001531 ONIVA05G26620 ONIVA01G51000 ONIVA01G22420 ONIVA03G42060 ONIVA04G27610 ONIVA11G04980
ONIVA09G15100 ONIVA06G31210 ONIVA03G22020 ONIVA03G36620 ONIVA09G03710 ONIVA01G00180 ONIVA06G07660 ONIVA01G32790 ONIVA01G11280 ONIVA03G03920 ONIVA12G03730 ONIVA01G01770 ONIVA06G17150 ONIVA08G21670 ONIVA05G14590 ONIVA03G32460 ONIVA08G02280 ONIVA12G00930 ONIVA04G11650 ONIVA10G16550 ONIVA05G05270 ONIVA05G08770 ONIVA01G16250 ONIVA02G20760 ONIVA08G00970
ONIVA01G49880 ONIVA03G35470 ONIVA04G09590 ONIVA11G16610 ONIVA11G08220 ONIVA01G42550 ONIVA04G25240 ONIVA03G21520 ONIVA05G20770 ONIVA02G26090 ONIVA06G01180 ONIVA07G21340 ONIVA12G01620 EPlONIG00000000913 ONIVA01G38550 ONIVA07G19780 ONIVA05G15460 ONIVA03G41470 ONIVA03G41600 ONIVA02G38530 ONIVA11G20750 ONIVA11G12760 ONIVA11G10490 ONIVA06G18210 ONIVA07G16230
ONIVA02G14500 ONIVA09G16260 ONIVA04G24280 ONIVA11G08440 ONIVA04G16710 ONIVA01G23570 ONIVA01G31100 EPlONIG00000000748 ONIVA03G27980 ONIVA09G16950 ONIVA10G19030 ONIVA02G01830 ONIVA12G15400 ONIVA01G25760 ONIVA02G11180 ONIVA03G11370 ONIVA01G35370 ONIVA11G10890 ONIVA03G25920 ONIVA01G36280 ONIVA04G11680 ONIVA06G14980 ONIVA11G17920 ONIVA11G15690 ONIVA05G22110
ONIVA04G28630 ONIVA07G08760 ONIVA02G39640 ONIVA08G03590 ONIVA03G23610 ONIVA05G18200 ONIVA05G00510 ONIVA11G17840 EPlONIG00000000955 ONIVA02G28940 ONIVA05G28450 ONIVA06G01200 ONIVA02G00150 ONIVA10G21810 ONIVA02G32090 ONIVA03G22800 ONIVA04G00260 ONIVA11G11060 ONIVA03G18300 ONIVA03G28520 ONIVA01G08980 ONIVA06G12650 ONIVA01G28360 ONIVA10G15170 ONIVA03G06950
ONIVA03G38910 ONIVA07G08290 ONIVA01G32090 ONIVA03G11340 ONIVA10G08940 ONIVA09G03640 ONIVA01G47560 ONIVA01G13700 ONIVA02G14410 ONIVA03G26600 ONIVA12G18250 ONIVA12G05820 ONIVA12G01990 ONIVA12G09000 ONIVA05G27470 ONIVA07G21840 ONIVA07G04330 ONIVA01G09460 ONIVA01G45110 ONIVA08G03990 ONIVA10G18790 ONIVA09G13820 ONIVA08G24680 ONIVA01G37640 ONIVA09G04580
ONIVA01G23750 ONIVA01G02890 ONIVA03G35330 EPlONIG00000001286 ONIVA10G10380 ONIVA05G01240 ONIVA04G05790 ONIVA11G19710 ONIVA09G03660 ONIVA08G11930 ONIVA10G21820 ONIVA06G08760 ONIVA06G27540 ONIVA05G15410 ONIVA05G25930 ONIVA04G27700 ONIVA10G16830 EPlONIG00000000773 ONIVA05G04230 ONIVA03G20660 ONIVA10G10680 ONIVA08G07840 ONIVA03G06270 ONIVA09G02780 ONIVA01G16300
ONIVA04G10180 ONIVA02G20270 ONIVA10G06930 ONIVA08G06690 ONIVA04G07340 ONIVA02G03080 ONIVA06G15650 ONIVA09G17570 ONIVA02G02120 ONIVA03G04900 ONIVA04G21090 EPlONIG00000001562 ONIVA08G15210 ONIVA06G10970 ONIVA03G21870 ONIVA04G16980 ONIVA02G25780 ONIVA12G16510 ONIVA03G17410 ONIVA01G10750 ONIVA02G10040 ONIVA01G01430 ONIVA01G36660 ONIVA07G09300 ONIVA06G27930
ONIVA02G26950 ONIVA03G31170 ONIVA08G03380 ONIVA12G06380 ONIVA06G04550 ONIVA06G09240 ONIVA06G16960 ONIVA08G06770 ONIVA01G09980 ONIVA05G01810 ONIVA07G18860 ONIVA01G16870 ONIVA01G16340 ONIVA04G25830 ONIVA02G30590 ONIVA04G01450 EPlONIG00000000467 EPlONIG00000001870 ONIVA01G48350 EPlONIG00000001017 EPlONIG00000001307 ONIVA10G17720 ONIVA09G06220 ONIVA03G21700 ONIVA09G08130
ONIVA08G13820 ONIVA11G22520 ONIVA10G18840 ONIVA08G15070 ONIVA03G43840 EPlONIG00000001071 ONIVA09G09940 ONIVA07G06690 ONIVA12G08670 ONIVA06G06060 ONIVA08G04680 ONIVA06G08820 ONIVA12G07740 ONIVA08G00530 ONIVA02G27750 ONIVA09G00430 ONIVA01G34720 ONIVA04G10920 ONIVA05G01940 ONIVA12G08960 ONIVA03G33780 ONIVA08G01340 ONIVA01G40470 ONIVA03G05770 ONIVA06G00080
ONIVA06G11030 ONIVA06G16080 ONIVA11G11380 ONIVA03G21000 ONIVA09G11330 ONIVA09G05050 ONIVA12G03300 ONIVA06G22250 ONIVA03G05420 ONIVA10G22190 ONIVA03G41210 ONIVA09G02130 ONIVA04G08760 ONIVA01G17740 ONIVA04G11340 ONIVA07G01630 ONIVA06G14180 ONIVA03G23880 ONIVA06G22630 ONIVA01G48990 ONIVA04G09360 ONIVA03G04830 ONIVA11G21360 ONIVA03G43950 ONIVA01G04050
ONIVA01G13210 ONIVA03G32350 ONIVA09G07840 ONIVA01G43800 ONIVA01G25800 ONIVA06G30940 ONIVA07G03300 ONIVA04G24440 ONIVA02G25950 ONIVA08G17000 ONIVA02G03420 ONIVA07G05790 ONIVA03G16430 ONIVA12G00180 ONIVA04G27180 ONIVA02G18190 ONIVA01G14210 ONIVA01G50490 ONIVA02G18750 EPlONIG00000000252 ONIVA07G04390 ONIVA08G26670 ONIVA01G33570 ONIVA03G28100 ONIVA04G28830
ONIVA12G03710 ONIVA07G16750 ONIVA07G17240 ONIVA09G15360 ONIVA02G17240 ONIVA10G17970 EPlONIG00000000698 ONIVA11G18240 ONIVA08G22010 ONIVA03G28120 ONIVA07G01160 ONIVA07G18840 ONIVA12G15900 ONIVA01G46610 ONIVA01G25680 ONIVA10G12130 ONIVA10G14290 ONIVA01G49460 ONIVA01G12280 ONIVA11G03780 ONIVA03G38130 ONIVA08G15150 ONIVA03G06760 ONIVA02G25900 ONIVA08G13910
ONIVA08G13310 ONIVA01G31320 ONIVA01G36800 ONIVA01G28930 ONIVA06G16340 ONIVA03G37140 ONIVA01G19850 ONIVA03G07120 ONIVA01G18080 ONIVA08G09030 ONIVA04G24370 ONIVA05G00060 EPlONIG00000001753 ONIVA02G01530 ONIVA08G26750 ONIVA04G22760 ONIVA06G06920 ONIVA08G21760 ONIVA05G20630 ONIVA11G04700 ONIVA04G14330 ONIVA04G19150 ONIVA08G19740 ONIVA02G41040 ONIVA04G05420
ONIVA06G28250 ONIVA01G44340 ONIVA02G10010 ONIVA09G20570 ONIVA05G25510 ONIVA11G12300 ONIVA01G46250 ONIVA05G20310 ONIVA08G15040 ONIVA01G34940 ONIVA01G33890 ONIVA05G01300 ONIVA05G08660 ONIVA09G07270 ONIVA07G15930 ONIVA09G16310 ONIVA08G25340 EPlONIG00000000895 ONIVA08G17750 ONIVA03G02850 ONIVA03G12610 ONIVA02G10430 ONIVA10G10200 ONIVA06G31100 ONIVA01G11980
ONIVA10G21150 ONIVA02G27330 ONIVA07G01300 ONIVA01G14740 ONIVA03G30560 ONIVA06G13160 ONIVA03G12230 ONIVA12G15580 ONIVA02G09830 ONIVA07G13730 ONIVA08G24470 ONIVA07G01130 ONIVA05G06190 ONIVA06G08040 ONIVA12G17000 ONIVA05G16950 ONIVA02G08030 ONIVA09G18830 ONIVA03G01460 ONIVA12G13940 ONIVA04G08050 ONIVA03G42820 ONIVA05G25260 ONIVA05G21430 ONIVA11G21860
ONIVA03G22190 ONIVA01G15190 ONIVA06G15420 ONIVA05G00990 ONIVA05G05550 ONIVA05G09270 ONIVA09G15470 ONIVA11G12400 ONIVA03G40230 ONIVA01G43930 ONIVA03G14450 ONIVA11G06240 ONIVA09G02320 ONIVA06G30740 ONIVA11G09590 ONIVA10G14510 ONIVA06G28540 ONIVA04G06310 ONIVA07G17900 ONIVA03G02070 ONIVA01G22650 ONIVA05G21810 ONIVA03G00540 ONIVA05G12200 ONIVA02G09310
ONIVA03G39600 ONIVA11G22250 ONIVA04G04250 ONIVA12G09370 ONIVA01G11440 ONIVA11G15630 EPlONIG00000000189 ONIVA01G27380 ONIVA11G01660 EPlONIG00000000707 ONIVA02G34590 ONIVA11G20810 ONIVA01G16350 ONIVA11G19920 ONIVA06G17690 ONIVA05G13470 ONIVA08G08270 ONIVA08G09830 ONIVA05G27990 ONIVA11G22360 ONIVA04G12840 ONIVA01G11920 ONIVA06G07690 ONIVA10G07400 ONIVA10G19400
ONIVA11G18750 ONIVA02G33040 ONIVA05G00830 ONIVA02G04370 ONIVA03G24320 ONIVA02G35530 ONIVA12G13930 ONIVA07G25080 ONIVA05G02730 ONIVA07G01790 ONIVA06G18390 ONIVA07G06800 ONIVA02G17310 ONIVA05G26500 ONIVA01G22190 ONIVA01G39040 ONIVA03G07380 EPlONIG00000001946 ONIVA12G15290 ONIVA02G13030 ONIVA08G21960 ONIVA03G05040 ONIVA02G33320 ONIVA01G42420 ONIVA08G25160
ONIVA02G02710 ONIVA05G13120 ONIVA05G27300 ONIVA01G37140 ONIVA07G25990 ONIVA02G34830 ONIVA09G10940 ONIVA03G02010 ONIVA02G40320 ONIVA01G06790 EPlONIG00000000048 ONIVA05G20450 ONIVA02G31710 EPlONIG00000001055 ONIVA01G22220 EPlONIG00000000387 ONIVA08G23090 ONIVA03G00960 ONIVA08G04730 ONIVA06G07800 ONIVA06G27630 ONIVA02G04130 ONIVA09G10260 ONIVA06G21240 ONIVA02G25620
ONIVA06G18960 ONIVA03G13610 EPlONIG00000001507 ONIVA02G38270 ONIVA09G05080 ONIVA08G00450 ONIVA07G11700 ONIVA10G06910 ONIVA02G26550 ONIVA02G04530 ONIVA04G23790 ONIVA01G03580 ONIVA01G26080 ONIVA01G50330 ONIVA03G33650 ONIVA01G47160 ONIVA08G23880 ONIVA04G12740 ONIVA02G10880 ONIVA08G14300 ONIVA11G01280 ONIVA01G43340 ONIVA07G06660 ONIVA08G11810 ONIVA05G00390
ONIVA03G17160 ONIVA12G13630 ONIVA01G32910 ONIVA09G01330 EPlONIG00000000536 ONIVA01G34500 ONIVA02G14570 ONIVA01G04470 ONIVA05G28700 ONIVA09G19490 ONIVA07G21180 ONIVA01G23440 ONIVA10G13770 ONIVA03G10680 ONIVA01G07020 ONIVA10G16340 EPlONIG00000001938 ONIVA08G16690 ONIVA11G07470 ONIVA04G15740 ONIVA11G22870 ONIVA07G06870 ONIVA03G08690 ONIVA01G39290 ONIVA01G51430
ONIVA01G17600 EPlONIG00000000580 ONIVA01G27050 ONIVA04G15080 ONIVA04G11180 ONIVA08G01830 ONIVA07G23370 ONIVA03G00060 ONIVA03G28570 ONIVA08G06870 ONIVA02G29540 ONIVA08G09600 ONIVA02G25210 ONIVA07G19820 ONIVA03G18330 ONIVA04G13390 ONIVA03G05540 ONIVA05G06110 ONIVA10G19040 ONIVA01G33160 ONIVA06G29840 ONIVA12G03360 ONIVA01G42620 ONIVA02G41390 EPlONIG00000000256
ONIVA02G12160 ONIVA10G12150 ONIVA06G22540 ONIVA10G21050 ONIVA08G22210 ONIVA01G44140 ONIVA11G20550 ONIVA05G26010 ONIVA06G26230 ONIVA04G16020 ONIVA01G16920 ONIVA10G02410 ONIVA03G14000 ONIVA02G16350 ONIVA01G26170 ONIVA10G00210 ONIVA02G07710 ONIVA07G15170 ONIVA05G02120 ONIVA01G27150 EPlONIG00000000058 ONIVA07G21150 ONIVA02G21410 ONIVA11G12280 EPlONIG00000001041
ONIVA04G03910 ONIVA11G09790 ONIVA09G12250 ONIVA06G17350 ONIVA11G03850 ONIVA07G26100 ONIVA03G41830 ONIVA10G07080 ONIVA08G03150 ONIVA11G05010 ONIVA01G01150 ONIVA06G09640 ONIVA08G13790 ONIVA09G17920 ONIVA08G10910 ONIVA07G22330 ONIVA01G17070 EPlONIG00000001849 ONIVA02G25280 ONIVA04G02590 ONIVA01G44000 ONIVA10G17990 ONIVA04G18810 ONIVA04G28340 ONIVA01G18950
ONIVA02G26700 ONIVA05G04930 ONIVA07G03640 EPlONIG00000001082 ONIVA08G19520 ONIVA08G24290 ONIVA02G40760 ONIVA02G08020 ONIVA10G02660 ONIVA08G10020 ONIVA01G17240 ONIVA02G08350 ONIVA04G25180 ONIVA09G12440 ONIVA08G22660 ONIVA03G01620 ONIVA05G04190 ONIVA12G02630 ONIVA03G11960 ONIVA08G03760 ONIVA02G08850 ONIVA01G19700 ONIVA04G16030 ONIVA08G07190 ONIVA04G17530
ONIVA01G04260 ONIVA06G20070 ONIVA06G27010 ONIVA01G02400 ONIVA06G08800 ONIVA05G30070 ONIVA02G06540 ONIVA08G07970 ONIVA01G07330 ONIVA01G12320 ONIVA06G11020 ONIVA07G23100 ONIVA02G15140 ONIVA08G24270 ONIVA09G17170 ONIVA08G00470 ONIVA11G19220 ONIVA03G08770 ONIVA03G08350 ONIVA01G51170 ONIVA05G23220 ONIVA03G25990 ONIVA05G14220 ONIVA09G15030 ONIVA05G24500
ONIVA06G09470 ONIVA06G06300 ONIVA09G08280 ONIVA05G28620 ONIVA08G17210 ONIVA02G22450 ONIVA02G23930 ONIVA02G40370 ONIVA07G02820 ONIVA03G05050 ONIVA08G14910 ONIVA09G01720 ONIVA07G04900 ONIVA01G36500 ONIVA05G25860 ONIVA03G34600 ONIVA09G17020 ONIVA10G18870 ONIVA10G14830 ONIVA04G15620 ONIVA07G04100 ONIVA04G09990 ONIVA03G33620 ONIVA08G03180 ONIVA04G20100
ONIVA03G35700 EPlONIG00000000888 ONIVA02G21620 ONIVA07G26960 ONIVA07G15220 ONIVA02G10450 ONIVA11G10730 ONIVA05G12260 ONIVA02G33720 EPlONIG00000000751 ONIVA04G19540 ONIVA04G18900 ONIVA01G44550 ONIVA11G15810 ONIVA08G02620 ONIVA11G14640 ONIVA12G10230 ONIVA10G12200 ONIVA11G10520 ONIVA08G01420 ONIVA02G05130 ONIVA05G26020 ONIVA05G19540 ONIVA01G21590 ONIVA04G22730
ONIVA04G11300 ONIVA01G25050 ONIVA05G10540 ONIVA09G20590 ONIVA06G11890 EPlONIG00000000850 ONIVA11G21710 ONIVA07G16060 ONIVA11G12830 ONIVA06G26130 ONIVA01G35970 ONIVA07G06540 ONIVA09G05730 ONIVA09G11500 ONIVA03G20600 ONIVA01G25260 ONIVA01G46190 ONIVA02G38990 ONIVA01G51730 ONIVA05G06390 ONIVA07G21310 ONIVA07G09770 ONIVA01G30960 ONIVA08G24650 ONIVA11G21870
ONIVA12G02110 ONIVA12G07070 ONIVA05G17680 ONIVA07G26690 ONIVA11G18980 ONIVA02G37950 ONIVA09G15490 ONIVA04G23420 EPlONIG00000001822 ONIVA11G13200 ONIVA01G00670 ONIVA10G14580 ONIVA06G02290 ONIVA01G45290 ONIVA02G04640 ONIVA01G25080 ONIVA10G15440 ONIVA11G17850 ONIVA02G24320 ONIVA10G01450 ONIVA11G21330 ONIVA01G05840 ONIVA04G08480 ONIVA08G21170 ONIVA01G19520
ONIVA06G01370 EPlONIG00000001541 ONIVA09G02830 ONIVA10G15360 ONIVA06G12840 EPlONIG00000000989 ONIVA02G14050 ONIVA09G02680 ONIVA04G29640 ONIVA01G43260 EPlONIG00000001630 ONIVA06G02860 ONIVA04G29430 ONIVA01G35280 EPlONIG00000000027 ONIVA12G11370 ONIVA03G16850 ONIVA04G03590 ONIVA05G04010 ONIVA07G21620 ONIVA02G38930 ONIVA02G38940 ONIVA01G47690 ONIVA06G17170 EPlONIG00000001070
ONIVA01G51220 ONIVA02G34670 ONIVA10G09230 ONIVA08G04120 ONIVA01G29550 ONIVA09G13640 ONIVA01G18510 ONIVA01G36820 EPlONIG00000000919 ONIVA02G25310 ONIVA10G10740 ONIVA06G02560 ONIVA02G36530 ONIVA01G14420 ONIVA03G12730 ONIVA05G10830 ONIVA10G17960 ONIVA03G14470 ONIVA02G38490 ONIVA07G24400 ONIVA08G19310 ONIVA01G21940 ONIVA07G03660 ONIVA01G42210
